# Arginine biosynthesis - Candidatus Hoaglandella endobia
KEGG pathway hed00220
Organism: Candidatus Hoaglandella endobia (Prokaryotes > Bacteria > Enterobacteria > Hoaglandella)
Derived from the reference map by orthology, which does not show that the pathway is active here.
Class: Metabolism > Amino acid metabolism

## Arginine biosynthesis, ornithine => arginine (module M00844, complete in this genome)
(1) Carbamoyl phosphate + L-Ornithine => L-Citrulline. Carbamoyl phosphate + L-Ornithine <=> Orthophosphate + L-Citrulline (R01398, EC 2.1.3.3). Catalysed by ornithine carbamoyltransferase: argI (TPER_HE00310).
(2) L-Citrulline + L-Aspartate => N-(L-Arginino)succinate. ATP + L-Citrulline + L-Aspartate <=> AMP + Diphosphate + N-(L-Arginino)succinate (R01954, EC 6.3.4.5). Catalysed by argininosuccinate synthase: argG (TPER_HE00163).
(3) N-(L-Arginino)succinate => L-Arginine + Fumarate. N-(L-Arginino)succinate <=> Fumarate + L-Arginine (R01086, EC 4.3.2.1). Catalysed by argininosuccinate lyase: argH (TPER_HE00514).

## Further reactions
  L-Glutamine => Carbamoyl phosphate. 2 ATP + L-Glutamine + HCO3- + H2O <=> 2 ADP + Orthophosphate + L-Glutamate + Carbamoyl phosphate (R00575, EC 6.3.5.5). Catalysed by carbamoyl-phosphate synthase large subunit: carB (TPER_HE00408); carbamoyl-phosphate synthase small subunit: carA (TPER_HE00409).
  L-Glutamine => Ammonia. L-Glutamine + H2O <=> L-Glutamate + Ammonia (R00256, EC 6.3.5.5). Catalysed by carbamoyl-phosphate synthase large subunit: carB; carbamoyl-phosphate synthase small subunit: carA.

## Modules complete in this genome
  Arginine biosynthesis, ornithine => arginine (M00844)
